Fatty acid biosynthesis in Arthrobacter wenxiniae

Class: Lipid metabolism. Proteins placed by automatic annotation (unreviewed entries).

Member: beta-ketoacyl-[acyl-carrier-protein] synthase III (EC 2.3.1.180). Genes: fabH (G6034_07470, A0A7Y7LZH4)
  malonyl-[ACP] + acetyl-CoA + H(+) = 3-oxobutanoyl-[ACP] + CO2 + CoA [RHEA:12080]
Member: beta-ketoacyl-[acyl-carrier-protein] synthase I (EC 2.3.1.41); beta-ketoacyl-[acyl-carrier-protein] synthase II (EC 2.3.1.179). Genes: fabF (G6034_07480, A0A7Y7LXU5)
  a fatty acyl-[ACP] + malonyl-[ACP] + H(+) = a 3-oxoacyl-[ACP] + holo-[ACP] + CO2 [RHEA:22836]
  (9Z)-hexadecenoyl-[ACP] + malonyl-[ACP] + H(+) = 3-oxo-(11Z)-octadecenoyl-[ACP] + holo-[ACP] + CO2 [RHEA:55040]
Other members. Genes: acpP (G6034_07475, A0A7Y7LZ99)
